Organism: Thermoflavimicrobium daqui. Proteins placed by automatic annotation (unreviewed entries).

Member: coproporphyrinogen III oxidase (coproporphyrin-forming) (EC 1.3.3.15). Genes: DL897_14355 (A0A364K2Q5)
  coproporphyrinogen III + 3 O2 = coproporphyrin III + 3 H2O2 [RHEA:43436]
Member: coproporphyrin ferrochelatase (EC 4.99.1.9). Genes: hemH (DL897_14360, A0A364K2F2)
  Fe-coproporphyrin III + 2 H(+) = coproporphyrin III + Fe(2+) [RHEA:49572]

Pathway: protoheme biosynthesis (porphyrin-containing compound metabolism) in Thermoflavimicrobium daqui.
